# Purine metabolism - Cajanus cajan (pigeon pea)
KEGG pathway ccaj00230
Organism: Cajanus cajan (pigeon pea) (Eukaryotes > Plants > Eudicots > Pea family)
The steps and any description are KEGG's general ones. This genome's genes are matched to them by orthology.
Class: Metabolism > Nucleotide metabolism

De novo purine biosynthesis, PRPP + glutamine => IMP (module M00048, complete in this genome)
Step 1: 5-Phospho-alpha-D-ribose 1-diphosphate + L-Glutamine => 5-Phosphoribosylamine. 5-Phosphoribosylamine + Diphosphate + L-Glutamate <=> L-Glutamine + 5-Phospho-alpha-D-ribose 1-diphosphate + H2O (R01072, EC 2.4.2.14). Catalysed by amidophosphoribosyltransferase: 109799174, ASE2 (109802371).
Step 2: 5-Phosphoribosylamine => 5'-Phosphoribosylglycinamide. ATP + 5-Phosphoribosylamine + Glycine <=> ADP + Orthophosphate + 5'-Phosphoribosylglycinamide (R04144, EC 6.3.4.13). Catalysed by phosphoribosylamine---glycine ligase: PUR2 (109808067).
Step 3: 5'-Phosphoribosylglycinamide => 5'-Phosphoribosyl-N-formylglycinamide. 10-Formyltetrahydrofolate + 5'-Phosphoribosylglycinamide <=> Tetrahydrofolate + 5'-Phosphoribosyl-N-formylglycinamide (R04325, EC 2.1.2.2). Catalysed by phosphoribosylglycinamide formyltransferase: 109788788, 109801748, 109802403, 109802648, 109802650.
Step 4: 5'-Phosphoribosyl-N-formylglycinamide => 2-(Formamido)-N1-(5'-phosphoribosyl)acetamidine. ATP + 5'-Phosphoribosyl-N-formylglycinamide + L-Glutamine + H2O <=> ADP + Orthophosphate + 2-(Formamido)-N1-(5'-phosphoribosyl)acetamidine + L-Glutamate (R04463, EC 6.3.5.3). Catalysed by phosphoribosylformylglycinamidine synthase: PUR4 (109792413), 109810463.
Step 5: 2-(Formamido)-N1-(5'-phosphoribosyl)acetamidine => Aminoimidazole ribotide. ATP + 2-(Formamido)-N1-(5'-phosphoribosyl)acetamidine <=> ADP + Orthophosphate + Aminoimidazole ribotide (R04208, EC 6.3.3.1). Catalysed by phosphoribosylformylglycinamidine cyclo-ligase: PUR5 (109799548).
Step 6: Aminoimidazole ribotide => 5-Carboxyamino-1-(5-phospho-D-ribosyl)imidazole. Reaction R07404. No gene is listed for this step.
Step 7: 5-Carboxyamino-1-(5-phospho-D-ribosyl)imidazole <=> 1-(5-Phospho-D-ribosyl)-5-amino-4-imidazolecarboxylate. Reaction R07405. No gene is listed for this step.
  Alternative to steps 6-7: Aminoimidazole ribotide <=> 1-(5-Phospho-D-ribosyl)-5-amino-4-imidazolecarboxylate. 1-(5-Phospho-D-ribosyl)-5-amino-4-imidazolecarboxylate <=> Aminoimidazole ribotide + CO2 (R04209, EC 4.1.1.21). Catalysed by phosphoribosylaminoimidazole carboxylase: 109795409.
Step 8: 1-(5-Phospho-D-ribosyl)-5-amino-4-imidazolecarboxylate <=> 1-(5'-Phosphoribosyl)-5-amino-4-(N-succinocarboxamide)-imidazole. ATP + 1-(5-Phospho-D-ribosyl)-5-amino-4-imidazolecarboxylate + L-Aspartate <=> ADP + Orthophosphate + 1-(5'-Phosphoribosyl)-5-amino-4-(N-succinocarboxamide)-imidazole (R04591, EC 6.3.2.6). Catalysed by phosphoribosylaminoimidazole-succinocarboxamide synthase: PUR7 (109789706).
Step 9: 1-(5'-Phosphoribosyl)-5-amino-4-(N-succinocarboxamide)-imidazole <=> 1-(5'-Phosphoribosyl)-5-amino-4-imidazolecarboxamide. 1-(5'-Phosphoribosyl)-5-amino-4-(N-succinocarboxamide)-imidazole <=> Fumarate + 1-(5'-Phosphoribosyl)-5-amino-4-imidazolecarboxamide (R04559, EC 4.3.2.2). Catalysed by adenylosuccinate lyase: 109813898.
Step 10: 1-(5'-Phosphoribosyl)-5-amino-4-imidazolecarboxamide => 1-(5'-Phosphoribosyl)-5-formamido-4-imidazolecarboxamide. 10-Formyltetrahydrofolate + 1-(5'-Phosphoribosyl)-5-amino-4-imidazolecarboxamide <=> Tetrahydrofolate + 1-(5'-Phosphoribosyl)-5-formamido-4-imidazolecarboxamide (R04560, EC 2.1.2.3). Catalysed by phosphoribosylaminoimidazolecarboxamide formyltransferase / IMP cyclohydrolase: 109788223.
Step 11: 1-(5'-Phosphoribosyl)-5-formamido-4-imidazolecarboxamide <=> IMP. IMP + H2O <=> 1-(5'-Phosphoribosyl)-5-formamido-4-imidazolecarboxamide (R01127, EC 3.5.4.10). Catalysed by phosphoribosylaminoimidazolecarboxamide formyltransferase / IMP cyclohydrolase: 109788223.

Guanine ribonucleotide biosynthesis, IMP => GDP,GTP (module M00050, complete in this genome)
Step 1: IMP => Xanthosine 5'-phosphate. IMP + NAD+ + H2O <=> Xanthosine 5'-phosphate + NADH + H+ (R01130, EC 1.1.1.205). Catalysed by IMP dehydrogenase: 109792258.
Step 2: Xanthosine 5'-phosphate => GMP. ATP + Xanthosine 5'-phosphate + Ammonia <=> AMP + Diphosphate + GMP (R01230, EC 6.3.5.2). Catalysed by GMP synthase (glutamine-hydrolysing): 109800239. Alternatively: ATP + Xanthosine 5'-phosphate + L-Glutamine + H2O <=> AMP + Diphosphate + GMP + L-Glutamate (R01231, EC 6.3.5.2). Catalysed by GMP synthase (glutamine-hydrolysing): 109800239.
Step 3: GMP <=> GDP. ATP + GMP <=> ADP + GDP (R00332, EC 2.7.4.8). Catalysed by guanylate kinase: 109793365, 109796193, 109802273, 109815912.
Step 4: GDP <=> GTP. ATP + GDP <=> ADP + GTP (R00330, EC 2.7.4.6). Catalysed by nucleoside-diphosphate kinase: NDPK2 (109801075), 109805545, NDPK1 (109818369).

Adenine ribonucleotide biosynthesis, IMP => ADP,ATP (module M00049, complete in this genome)
Step 1: IMP => N6-(1,2-Dicarboxyethyl)-AMP. GTP + IMP + L-Aspartate <=> GDP + Orthophosphate + N6-(1,2-Dicarboxyethyl)-AMP (R01135, EC 6.3.4.4). Catalysed by adenylosuccinate synthase: ADSS (109796665).
Step 2: N6-(1,2-Dicarboxyethyl)-AMP => AMP. N6-(1,2-Dicarboxyethyl)-AMP <=> Fumarate + AMP (R01083, EC 4.3.2.2). Catalysed by adenylosuccinate lyase: 109813898.
Step 3: AMP <=> ADP. ATP + AMP <=> 2 ADP (R00127, EC 2.7.4.3). Catalysed by adenylate kinase: 109790754, ADK (109797039), AMK2 (109798683), ADK1 (109799828), 109801788, 109808216; adenylate kinase: AAK6 (109815035), 109815042.
Step 4: ADP <=> ATP. ATP + NDP <=> ADP + Nucleoside triphosphate (R00331, EC 2.7.4.6). Catalysed by nucleoside-diphosphate kinase: NDPK2, 109805545, NDPK1.

Deoxyribonucleotide biosynthesis, ADP/GDP/CDP/UDP => dATP/dGTP/dCTP/dUTP (module M00053, complete in this genome)
Step 1: ADP => dADP. dADP + Thioredoxin disulfide + H2O <=> Thioredoxin + ADP (R02017, EC 1.17.4.1). Catalysed by ribonucleoside-diphosphate reductase subunit M1: 109797689, 109799467; ribonucleoside-diphosphate reductase subunit M2: RNR2A (109808687), TSO2 (109819173).
Step 2: dADP <=> dATP. ATP + dADP <=> ADP + dATP (R01137, EC 2.7.4.6). Catalysed by nucleoside-diphosphate kinase: NDPK2, 109805545, NDPK1.
Step 3: New starting compound: GDP => dGDP. dGDP + Thioredoxin disulfide + H2O <=> GDP + Thioredoxin (R02019, EC 1.17.4.1). Catalysed by ribonucleoside-diphosphate reductase subunit M1: 109797689, 109799467; ribonucleoside-diphosphate reductase subunit M2: RNR2A, TSO2.
Step 4: dGDP <=> dGTP. ATP + dGDP <=> ADP + dGTP (R01857, EC 2.7.4.6). Catalysed by nucleoside-diphosphate kinase: NDPK2, 109805545, NDPK1.
Step 5: New starting compound: CDP => dCDP. dCDP + Thioredoxin disulfide + H2O <=> Thioredoxin + CDP (R02024, EC 1.17.4.1). Catalysed by ribonucleoside-diphosphate reductase subunit M1: 109797689, 109799467; ribonucleoside-diphosphate reductase subunit M2: RNR2A, TSO2.
Step 6: dCDP => dCTP. ATP + dCDP <=> ADP + dCTP (R02326, EC 2.7.4.6). Catalysed by nucleoside-diphosphate kinase: NDPK2, 109805545, NDPK1.
Step 7: New starting compound: UDP => dUDP. dUDP + Thioredoxin disulfide + H2O <=> Thioredoxin + UDP (R02018, EC 1.17.4.1). Catalysed by ribonucleoside-diphosphate reductase subunit M1: 109797689, 109799467; ribonucleoside-diphosphate reductase subunit M2: RNR2A, TSO2.
Step 8: dUDP => dUTP. ATP + dUDP <=> ADP + dUTP (R02331, EC 2.7.4.6). Catalysed by nucleoside-diphosphate kinase: NDPK2, 109805545, NDPK1.

Adenine ribonucleotide degradation, AMP => Urate (module M00958, partly present)
Step 1: AMP => IMP. AMP + H2O <=> IMP + Ammonia (R00181, EC 3.5.4.6). Catalysed by AMP deaminase: FAC1 (109813622), 109817995.
Step 2: IMP => Inosine. IMP + H2O <=> Inosine + Orthophosphate (R01126, EC 3.1.3.5). Catalysed by 5'/3'-nucleotidase: 109803988, 109804056, 109805636, 109809295.
Step 3: From the substrate of step 1: AMP => Adenosine. AMP + H2O <=> Adenosine + Orthophosphate (R00183, EC 3.1.3.5). Catalysed by 5'/3'-nucleotidase: 109803988, 109804056, 109805636, 109809295.
Step 4: Adenosine => Inosine. Reaction R01560. No gene is listed for this step.
Step 5: Inosine <=> Hypoxanthine. Reaction R01863. No gene is listed for this step.
Step 6: Hypoxanthine => Xanthine. Hypoxanthine + NAD+ + H2O <=> Xanthine + NADH + H+ (R01768, EC 1.17.1.4). Catalysed by xanthine dehydrogenase/oxidase: 109805880, 109806687. Alternatively: Hypoxanthine + Oxygen + H2O <=> Xanthine + Hydrogen peroxide (R01769, EC 1.17.3.2). Catalysed by xanthine dehydrogenase/oxidase: 109805880, 109806687.
Step 7: Xanthine => Urate. Xanthine + NAD+ + H2O <=> Urate + NADH + H+ (R02103, EC 1.17.1.4). Catalysed by xanthine dehydrogenase/oxidase: 109805880, 109806687. Alternatively: Xanthine + H2O + Oxygen <=> Urate + Hydrogen peroxide (R02107, EC 1.17.3.2). Catalysed by xanthine dehydrogenase/oxidase: 109805880, 109806687.

Purine degradation, xanthine => urea (module M00546, partly present)
Step 1: Xanthine => Urate. Reaction R02103 (109805880, 109806687), as in step 7 of module M00958. Alternatively: Reaction R02107 (109805880, 109806687), as in step 7 of module M00958.
Step 2: Urate => 5-Hydroxyisourate. Urate + Oxygen + H2O <=> 5-Hydroxyisourate + Hydrogen peroxide (R02106, EC 1.7.3.3). Catalysed by urate oxidase: 109815339.
Step 3: 5-Hydroxyisourate => 5-Hydroxy-2-oxo-4-ureido-2,5-dihydro-1H-imidazole-5-carboxylate. 5-Hydroxyisourate + H2O <=> 5-Hydroxy-2-oxo-4-ureido-2,5-dihydro-1H-imidazole-5-carboxylate (R06601, EC 3.5.2.17). Catalysed by 5-hydroxyisourate hydrolase / 2-oxo-4-hydroxy-4-carboxy-5-ureidoimidazoline decarboxylase: 109792486; hydroxyisourate hydrolase: 109789961, 109789982, 109818518.
Step 4: 5-Hydroxy-2-oxo-4-ureido-2,5-dihydro-1H-imidazole-5-carboxylate => (S)-Allantoin. 5-Hydroxy-2-oxo-4-ureido-2,5-dihydro-1H-imidazole-5-carboxylate <=> (S)-Allantoin + CO2 (R06604, EC 4.1.1.97). Catalysed by 5-hydroxyisourate hydrolase / 2-oxo-4-hydroxy-4-carboxy-5-ureidoimidazoline decarboxylase: 109792486.
Step 5: (S)-Allantoin <=> Allantoate. (S)-Allantoin + H2O <=> Allantoate (R02425, EC 3.5.2.5). Catalysed by allantoinase: 109803960, 109803969.
Step 6: Allantoate <=> Urea. Reaction R02422. No gene is listed for this step.

Further reactions
  GMP => Guanosine. GMP + H2O <=> Guanosine + Orthophosphate (R01227, EC 3.1.3.5). Catalysed by 5'/3'-nucleotidase: 109803988, 109804056, 109805636, 109809295.
  D-Ribose 5-phosphate => 5-Phospho-alpha-D-ribose 1-diphosphate. ATP + D-Ribose 5-phosphate <=> AMP + 5-Phospho-alpha-D-ribose 1-diphosphate (R01049, EC 2.7.6.1). Catalysed by ribose-phosphate pyrophosphokinase: 109797547, 109808536.
  1-(5'-Phosphoribosyl)-5-amino-4-imidazolecarboxamide <=> 5-Amino-4-imidazolecarboxyamide. 1-(5'-Phosphoribosyl)-5-amino-4-imidazolecarboxamide + Diphosphate <=> 5-Amino-4-imidazolecarboxyamide + 5-Phospho-alpha-D-ribose 1-diphosphate (R04378, EC 2.4.2.7). Catalysed by adenine phosphoribosyltransferase: 109796881, 109797441, 109800984, 109808882, 109817682.
  Hypoxanthine => IMP. IMP + Diphosphate <=> Hypoxanthine + 5-Phospho-alpha-D-ribose 1-diphosphate (R01132, EC 2.4.2.8). Catalysed by hypoxanthine phosphoribosyltransferase: HGPT (109812188).
  dAMP <=> dADP. ATP + dAMP <=> ADP + dADP (R01547, EC 2.7.4.3). Catalysed by adenylate kinase: 109790754, ADK, AMK2, ADK1, 109801788, 109808216; adenylate kinase: AAK6, 109815042.
  dAMP <=> Deoxyadenosine. dAMP + H2O <=> Deoxyadenosine + Orthophosphate (R02088, EC 3.1.3.5, 3.1.3.89). Catalysed by 5'/3'-nucleotidase: 109803988, 109804056, 109805636, 109809295; 5'-deoxynucleotidase: 109790208, 109811840.
  Adenine => 8-Hydroxyadenine. Adenine + NAD+ + H2O <=> 8-Hydroxyadenine + NADH + H+ (R12987, EC 1.17.1.4). Catalysed by xanthine dehydrogenase/oxidase: 109805880, 109806687.
  8-Hydroxyadenine => 2,8-Dihydroxyadenine. 8-Hydroxyadenine + NAD+ + H2O <=> 2,8-Dihydroxyadenine + NADH + H+ (R12988, EC 1.17.1.4). Catalysed by xanthine dehydrogenase/oxidase: 109805880, 109806687.
  8-Hydroxyadenine => 2,8-Dihydroxyadenine. 8-Hydroxyadenine + H2O + Oxygen <=> 2,8-Dihydroxyadenine + Hydrogen peroxide (R12990, EC 1.17.3.2). Catalysed by xanthine dehydrogenase/oxidase: 109805880, 109806687.
  Adenine => 8-Hydroxyadenine. Adenine + H2O + Oxygen <=> 8-Hydroxyadenine + Hydrogen peroxide (R12989, EC 1.17.3.2). Catalysed by xanthine dehydrogenase/oxidase: 109805880, 109806687.
  AMP <=> Adenine. AMP + Diphosphate <=> Adenine + 5-Phospho-alpha-D-ribose 1-diphosphate (R00190, EC 2.4.2.7). Catalysed by adenine phosphoribosyltransferase: 109796881, 109797441, 109800984, 109808882, 109817682.
  Adenosine <=> AMP. ATP + Adenosine <=> ADP + AMP (R00185, EC 2.7.1.20). Catalysed by adenosine kinase: 109796673, 109800006, 109800814, 109810643.
  Xanthine => Xanthosine 5'-phosphate. Xanthosine 5'-phosphate + Diphosphate <=> Xanthine + 5-Phospho-alpha-D-ribose 1-diphosphate (R02142, EC 2.4.2.8). Catalysed by hypoxanthine phosphoribosyltransferase: HGPT.
  Xanthosine 5'-phosphate => Xanthosine. Xanthosine 5'-phosphate + H2O <=> Xanthosine + Orthophosphate (R02719, EC 3.1.3.5). Catalysed by 5'/3'-nucleotidase: 109803988, 109804056, 109805636, 109809295.
  Allantoate => (S)-Ureidoglycine. Allantoate + H2O <=> (S)-Ureidoglycine + Ammonia + CO2 (R02423, EC 3.5.3.9). Catalysed by allantoate deiminase: 109792601.
  (S)-Ureidoglycine => (S)-Ureidoglycolate. (S)-Ureidoglycine + H2O <=> (S)-Ureidoglycolate + Ammonia (R05554, EC 3.5.3.26). Catalysed by (S)-ureidoglycine aminohydrolase: UGLYAH (109811810).
  (S)-Ureidoglycolate <=> Ammonia + CO2 + Glyoxylate. (S)-Ureidoglycolate + H2O <=> Glyoxylate + 2 Ammonia + CO2 (R00469, EC 3.5.1.116). Catalysed by ureidoglycolate amidohydrolase: UAH (109800918).
  Urea => HCO3- + Ammonia. Urea + 2 H2O <=> HCO3- + 2 Ammonia (R13420, EC 3.5.1.5). Catalysed by urease: 109796831, 109810700.
  ADP => AMP. ADP + H2O <=> AMP + Orthophosphate (R00122, EC 3.6.1.5). Catalysed by apyrase: 109792790, 109817023; apyrase: 109802056, 109802912, 109810473, 109810487, 109812807.
  P1,P4-Bis(5'-adenosyl)tetraphosphate => ATP. P1,P4-Bis(5'-adenosyl)tetraphosphate + H2O <=> ATP + AMP (R00184, EC 3.6.1.17). Catalysed by bis(5'-nucleosidyl)-tetraphosphatase: NUDX25 (109810139).
  ATP => ADP. ATP + H2O <=> ADP + Orthophosphate (R00086, EC 3.6.1.15, 3.6.1.5). Catalysed by apyrase: 109792790, 109817023; nucleoside-triphosphatase: 109800047; apyrase: 109802056, 109802912, 109810473, 109810487, 109812807.
  ATP => AMP. ATP + H2O <=> AMP + Diphosphate (R00087, EC 3.6.1.9). Catalysed by ectonucleotide pyrophosphatase/phosphodiesterase family member 1/3: 109799633, 109806661.
  Guanine => GMP. GMP + Diphosphate <=> Guanine + 5-Phospho-alpha-D-ribose 1-diphosphate (R01229, EC 2.4.2.8). Catalysed by hypoxanthine phosphoribosyltransferase: HGPT.
  GDP => GMP. GDP + H2O <=> GMP + Orthophosphate (R00328, EC 3.6.1.5). Catalysed by apyrase: 109792790, 109817023; apyrase: 109802056, 109802912, 109810473, 109810487, 109812807.
  dGTP => dGMP. dGTP + H2O <=> dGMP + Diphosphate (R01855, EC 3.6.1.-). Catalysed by XTP/dITP diphosphohydrolase: 109812358.
  dGMP <=> Deoxyguanosine. dGMP + H2O <=> Deoxyguanosine + Orthophosphate (R01968, EC 3.1.3.5, 3.1.3.89). Catalysed by 5'/3'-nucleotidase: 109803988, 109804056, 109805636, 109809295; 5'-deoxynucleotidase: 109790208, 109811840.
  dGMP <=> dGDP. ATP + dGMP <=> ADP + dGDP (R02090, EC 2.7.4.8). Catalysed by guanylate kinase: 109793365, 109796193, 109802273, 109815912.
  N6-Succino-2-amino-2'-deoxyadenylate => dZMP. N6-Succino-2-amino-2'-deoxyadenylate <=> dZMP + Fumarate (R12851, EC 4.3.2.2). Catalysed by adenylosuccinate lyase: 109813898.
  dZMP => dZDP. dZMP + ATP <=> dZDP + ADP (R12852, EC 2.7.4.8). Catalysed by guanylate kinase: 109793365, 109796193, 109802273, 109815912.
  dZDP => dZTP. dZDP + ATP <=> dZTP + ADP (R12853, EC 2.7.4.6). Catalysed by nucleoside-diphosphate kinase: NDPK2, 109805545, NDPK1.
  GTP => GDP. GTP + H2O <=> GDP + Orthophosphate (R00335, EC 3.6.1.5). Catalysed by apyrase: 109792790, 109817023; apyrase: 109802056, 109802912, 109810473, 109810487, 109812807.
  GTP => GMP. GTP + H2O <=> GMP + Diphosphate (R00426, EC 3.6.1.9). Catalysed by ectonucleotide pyrophosphatase/phosphodiesterase family member 1/3: 109799633, 109806661.
  GTP => Guanosine 3'-diphosphate 5'-triphosphate. ATP + GTP <=> AMP + Guanosine 3'-diphosphate 5'-triphosphate (R00429, EC 2.7.6.5). Catalysed by GTP pyrophosphokinase: CRSH (109807888), RSH1 (109812241), 109812602.
  GTP => 3',5'-Cyclic GMP. GTP <=> 3',5'-Cyclic GMP + Diphosphate (R00434, EC 4.6.1.2). Catalysed by leucine-rich repeat receptor-like protein kinase PEPR: 109788476, 109804753, 109812633.
  GTP => P1,P4-Bis(5'-guanosyl) tetraphosphate. P1,P4-Bis(5'-guanosyl) tetraphosphate + H2O <=> GTP + GMP (R01232, EC 3.6.1.17). Catalysed by bis(5'-nucleosidyl)-tetraphosphatase: NUDX25.
  P1,P3-Bis(5'-adenosyl) triphosphate => ADP. P1,P3-Bis(5'-adenosyl) triphosphate + H2O <=> ADP + AMP (R00187, EC 3.6.1.29). Catalysed by bis(5'-adenosyl)-triphosphatase: FHIT (109789182), 109789188.
  ITP => IDP. ITP + H2O <=> IDP + Orthophosphate (R00719, EC 3.6.1.5). Catalysed by apyrase: 109792790, 109817023; apyrase: 109802056, 109802912, 109810473, 109810487, 109812807.
  IDP <=> ITP. ATP + IDP <=> ADP + ITP (R00722, EC 2.7.4.6). Catalysed by nucleoside-diphosphate kinase: NDPK2, 109805545, NDPK1.
  ITP => IMP. ITP + H2O <=> IMP + Diphosphate (R00720, EC 3.6.1.66). Catalysed by XTP/dITP diphosphohydrolase: 109812358.
  IDP => IMP. IDP + H2O <=> IMP + Orthophosphate (R00961, EC 3.6.1.5). Catalysed by apyrase: 109792790, 109817023; apyrase: 109802056, 109802912, 109810473, 109810487, 109812807.
  ADP-ribose => D-Ribose 5-phosphate. ADP-ribose + H2O <=> AMP + D-Ribose 5-phosphate (R01054, EC 3.6.1.13, 3.6.1.53). Catalysed by manganese-dependent ADP-ribose/CDP-alcohol diphosphatase: 109791847, 109797016; ADP-ribose/FAD diphosphatase: 109791355, NUDX23 (109797714); ADP-ribose/NAD+ diphosphatase: 109790865, 109793633, 109811356, 109813108, 109814373.
  ADP-ribose => alpha-D-Ribose 1-phosphate. ADP-ribose + H2O <=> alpha-D-Ribose 1-phosphate + AMP (R01885, EC 3.6.1.21). Catalysed by ADP-sugar diphosphatase: NUDX14 (109809425).
  alpha-D-Ribose 1-phosphate <=> D-Ribose 5-phosphate (R01057, EC 5.4.2.2). Catalysed by phosphoglucomutase: 109803676, PGM (109814510).
  P1,P4-Bis(5'-xanthosyl) tetraphosphate => XTP. P1,P4-Bis(5'-xanthosyl) tetraphosphate + H2O <=> XTP + Xanthosine 5'-phosphate (R02805, EC 3.6.1.17). Catalysed by bis(5'-nucleosidyl)-tetraphosphatase: NUDX25.
  XTP => Xanthosine 5'-phosphate. XTP + H2O <=> Xanthosine 5'-phosphate + Diphosphate (R02720, EC 3.6.1.66). Catalysed by XTP/dITP diphosphohydrolase: 109812358.
  dIDP <=> dITP. ATP + dIDP <=> ADP + dITP (R03530, EC 2.7.4.6). Catalysed by nucleoside-diphosphate kinase: NDPK2, 109805545, NDPK1.
  dITP => 2'-Deoxyinosine 5'-phosphate. dITP + H2O <=> 2'-Deoxyinosine 5'-phosphate + Diphosphate (R03531, EC 3.6.1.66). Catalysed by XTP/dITP diphosphohydrolase: 109812358.
  3'-AMP => Adenosine. 3'-AMP + H2O <=> Adenosine + Orthophosphate (R01562, EC 3.1.3.6). Catalysed by 5'/3'-nucleotidase: 109803988, 109804056, 109805636, 109809295.
  Guanosine 3'-phosphate => Guanosine. Guanosine 3'-phosphate + H2O <=> Guanosine + Orthophosphate (R02148, EC 3.1.3.6). Catalysed by 5'/3'-nucleotidase: 109803988, 109804056, 109805636, 109809295.
  Sulfate => Adenylyl sulfate. ATP + Sulfate <=> Diphosphate + Adenylyl sulfate (R00529, EC 2.7.7.4). Catalysed by 3'-phosphoadenosine 5'-phosphosulfate synthase: APS1 (109792375), 109814271.
  Adenylyl sulfate => 3'-Phosphoadenylyl sulfate. ATP + Adenylyl sulfate <=> ADP + 3'-Phosphoadenylyl sulfate (R00509, EC 2.7.1.25). Catalysed by adenylylsulfate kinase: APK3 (109798181), 109811168, APK4 (109814908); 3'-phosphoadenosine 5'-phosphosulfate synthase: APS1, 109814271.

Modules complete in this genome
  De novo purine biosynthesis, PRPP + glutamine => IMP (M00048)
  Adenine ribonucleotide biosynthesis, IMP => ADP,ATP (M00049)
  Guanine ribonucleotide biosynthesis, IMP => GDP,GTP (M00050)
  Deoxyribonucleotide biosynthesis, ADP/GDP/CDP/UDP => dATP/dGTP/dCTP/dUTP (M00053)
  PRPP biosynthesis, ribose-5P => PRPP (M00005)
